EMBL GEMs Anabaena cylindrica PCC 7122: Histidine metabolism
Organism: Anabaena cylindrica PCC 7122
10 reactions and 9 genes.
The model file names no subsystems; reactions are grouped by the subsystem or pathway that their identifiers have in BiGG, VMH, KEGG or MetaCyc, so a group may be only a fragment of its pathway.

1. Phosphoribosylpyrophosphate synthetase, EC 2.7.6.1
   ATP + Alpha-D-Ribose 5-phosphate <=> AMP + H+ + 5-Phospho-alpha-D-ribose 1-diphosphate  (cytosol)
   Genes: WP_042466143.1

2. ATP phosphoribosyltransferase, EC 2.4.2.17
   ATP + 5-Phospho-alpha-D-ribose 1-diphosphate => Diphosphate + 1-(5-Phosphoribosyl)-ATP  (cytosol)
   Genes: WP_015216906.1

3. Phosphoribosyl-ATP pyrophosphatase, EC 3.6.1.31
   H2O + 1-(5-Phosphoribosyl)-ATP => H+ + Diphosphate + 1-(5-Phosphoribosyl)-AMP  (cytosol)
   Genes: WP_015215521.1

4. Phosphoribosyl-AMP cyclohydrolase, EC 3.5.4.19
   H2O + 1-(5-Phosphoribosyl)-AMP => 1-(5-Phosphoribosyl)-5-[(5-phosphoribosylamino)methylideneamino]imidazole-4-carboxamide  (cytosol)
   Genes: WP_015215521.1

5. 1-(5-phosphoribosyl)-5-[(5-phosphoribosylamino)methylideneamino)imidazole-4-carboxamide isomerase, EC 5.3.1.16
   1-(5-Phosphoribosyl)-5-[(5-phosphoribosylamino)methylideneamino]imidazole-4-carboxamide <=> 5-[(5-phospho-1-deoxyribulos-1-ylamino)methylideneamino]-1-(5-phosphoribosyl)imidazole-4-carboxamide  (cytosol)
   Genes: WP_015213777.1

6. Imidazole-glycerol-3-phosphate synthase, EC 4.1.3.-
   L-Glutamine + 5-[(5-phospho-1-deoxyribulos-1-ylamino)methylideneamino]-1-(5-phosphoribosyl)imidazole-4-carboxamide => 5-Amino-1-(5-Phospho-D-ribosyl)imidazole-4-carboxamide + D-erythro-1-(Imidazol-4-yl)glycerol 3-phosphate + L-Glutamate + H+  (cytosol)
   Genes: WP_015212774.1 or WP_015217270.1

7. Imidazoleglycerol-phosphate dehydratase, EC 4.2.1.19
   D-erythro-1-(Imidazol-4-yl)glycerol 3-phosphate => H2O + 3-(Imidazol-4-yl)-2-oxopropyl phosphate  (cytosol)
   Genes: WP_015214651.1

8. Histidinol-phosphate transaminase, EC 2.6.1.9
   L-Glutamate + 3-(Imidazol-4-yl)-2-oxopropyl phosphate => 2-Oxoglutarate + L-Histidinol phosphate  (cytosol)
   Genes: WP_015217451.1

9. Histidinol-phosphatase, EC 3.1.3.15
   H2O + L-Histidinol phosphate => L-Histidinol + Phosphate  (cytosol)

10. Histidinol dehydrogenase, EC 1.1.1.23
   H2O + L-Histidinol + 2 NAD+ => 3 H+ + L-Histidine + 2 NADH  (cytosol)
   Genes: WP_015214674.1